Upstream protein: Nfe2
Organism: Mus musculus (translated from human by orthology)
Modification: phosphorylation
Evidence: text mining, prediction, high-throughput screens or automatic expansion of pathway diagrams; not curated as such by hand; the effect may be indirect

Proteins and sites reported downstream:
Ncor2: Ser2410 [Sparser; PMID 23041317]